Lipid metabolism > lipid trafficking > endoplasmic reticulum-plasma membrane lipid transfer > endoplasmic reticulum-plasma membrane tethering protein (SYTa/b/c)
Actinidia chinensis, MapMan bin assignment (PLAZA 5.0)

Identifier: 5.8.1.2
Parent bin: Lipid metabolism > lipid trafficking > endoplasmic reticulum-plasma membrane lipid transfer

Genes assigned to this bin (7):
- Actinidia31252
- Actinidia23589
- Actinidia15436
- Actinidia38860
- Actinidia29757
- Actinidia37939
- Actinidia32442
